Purine metabolism - Strix uralensis (Ural owl)
KEGG pathway sura00230
Organism: Strix uralensis (Ural owl) (Eukaryotes > Animals > Birds > Strigiformes)
Derived from the reference map by orthology, which does not show that the pathway is active here.
Only part of this genome's gene assignments is listed here.
Class: Metabolism > Nucleotide metabolism

## Adenine ribonucleotide degradation, AMP => Urate (module M00958, complete in this genome)
1) AMP => IMP. AMP + H2O <=> IMP + Ammonia (R00181, EC 3.5.4.6). Catalysed by AMP deaminase: AMPD3 (141950005), AMPD2 (141954334), AMPD1 (141954364).
2) IMP => Inosine. IMP + H2O <=> Inosine + Orthophosphate (R01126, EC 3.1.3.5). Catalysed by 5'-nucleotidase: 141935692, NT5C1B (141940521), NT5C2 (141946057), 141950067, NT5M (141950812), NT5C (141952224), NT5C1A (141954689); 5'-nucleotidase: NT5E (141940685).
3) From the substrate of step 1: AMP => Adenosine. AMP + H2O <=> Adenosine + Orthophosphate (R00183, EC 3.1.3.5). Catalysed by 5'-nucleotidase: 141935692, NT5C1B, NT5C2, 141950067, NT5M, NT5C, NT5C1A; 5'-nucleotidase: NT5E.
4) Adenosine => Inosine. Adenosine + H2O <=> Inosine + Ammonia (R01560, EC 3.5.4.4). Catalysed by adenosine deaminase: ADA (141951790); purine-nucleoside/S-methyl-5'-thioadenosine phosphorylase / adenosine deaminase: LACC1 (141939586).
5) Inosine <=> Hypoxanthine. Inosine + Orthophosphate <=> Hypoxanthine + alpha-D-Ribose 1-phosphate (R01863, EC 2.4.2.1). Catalysed by purine-nucleoside/S-methyl-5'-thioadenosine phosphorylase / adenosine deaminase: LACC1.
6) Hypoxanthine => Xanthine. Hypoxanthine + NAD+ + H2O <=> Xanthine + NADH + H+ (R01768, EC 1.17.1.4). Catalysed by xanthine dehydrogenase/oxidase: XDH (141941338). Alternatively: Hypoxanthine + Oxygen + H2O <=> Xanthine + Hydrogen peroxide (R01769, EC 1.17.3.2). Catalysed by xanthine dehydrogenase/oxidase: XDH.
7) Xanthine => Urate. Xanthine + NAD+ + H2O <=> Urate + NADH + H+ (R02103, EC 1.17.1.4). Catalysed by xanthine dehydrogenase/oxidase: XDH. Alternatively: Xanthine + H2O + Oxygen <=> Urate + Hydrogen peroxide (R02107, EC 1.17.3.2). Catalysed by xanthine dehydrogenase/oxidase: XDH.

## Adenine ribonucleotide biosynthesis, IMP => ADP,ATP (module M00049, complete in this genome)
1) IMP => N6-(1,2-Dicarboxyethyl)-AMP. GTP + IMP + L-Aspartate <=> GDP + Orthophosphate + N6-(1,2-Dicarboxyethyl)-AMP (R01135, EC 6.3.4.4). Catalysed by adenylosuccinate synthase: ADSS2 (141941100), ADSS1 (141943502).
2) N6-(1,2-Dicarboxyethyl)-AMP => AMP. N6-(1,2-Dicarboxyethyl)-AMP <=> Fumarate + AMP (R01083, EC 4.3.2.2). Catalysed by adenylosuccinate lyase: ADSL (141944478).
3) AMP <=> ADP. ATP + AMP <=> 2 ADP (R00127, EC 2.7.4.3). Catalysed by adenylate kinase: AK6 (141938082). Alternatively: Nucleoside triphosphate + AMP <=> NDP + ADP (R00333, EC 2.7.4.10). Catalysed by nucleoside-triphosphate--adenylate kinase: AK3 (141938126).
4) ADP <=> ATP. ATP + NDP <=> ADP + Nucleoside triphosphate (R00331, EC 2.7.4.6). Catalysed by nucleoside-diphosphate kinase: NME4 (141950738).

## Guanine ribonucleotide degradation, GMP => Urate (module M00959, complete in this genome)
1) GMP => Guanosine. GMP + H2O <=> Guanosine + Orthophosphate (R01227, EC 3.1.3.5). Catalysed by 5'-nucleotidase: 141935692, NT5C1B, NT5C2, 141950067, NT5M, NT5C, NT5C1A; 5'-nucleotidase: NT5E.
2) Guanosine <=> Guanine. Guanosine + Orthophosphate <=> Guanine + alpha-D-Ribose 1-phosphate (R02147, EC 2.4.2.1). Catalysed by purine-nucleoside/S-methyl-5'-thioadenosine phosphorylase / adenosine deaminase: LACC1.
3) Guanine => Xanthine. Guanine + H2O <=> Xanthine + Ammonia (R01676, EC 3.5.4.3). Catalysed by guanine deaminase: GDA (141938011).
4) Xanthine => Urate. Reaction R02103 (XDH), as in step 7 of module M00958. Alternatively: Reaction R02107 (XDH), as in step 7 of module M00958.

## Deoxyribonucleotide biosynthesis, ADP/GDP/CDP/UDP => dATP/dGTP/dCTP/dUTP (module M00053, complete in this genome)
1) ADP => dADP. dADP + Thioredoxin disulfide + H2O <=> Thioredoxin + ADP (R02017, EC 1.17.4.1). Catalysed by ribonucleoside-diphosphate reductase subunit M1: RRM1 (141939937); ribonucleoside-diphosphate reductase subunit M2: RRM2 (141941726), RRM2B (141950668).
2) dADP <=> dATP. ATP + dADP <=> ADP + dATP (R01137, EC 2.7.4.6). Catalysed by nucleoside-diphosphate kinase: NME4.
3) New starting compound: GDP => dGDP. dGDP + Thioredoxin disulfide + H2O <=> GDP + Thioredoxin (R02019, EC 1.17.4.1). Catalysed by ribonucleoside-diphosphate reductase subunit M1: RRM1; ribonucleoside-diphosphate reductase subunit M2: RRM2, RRM2B.
4) dGDP <=> dGTP. ATP + dGDP <=> ADP + dGTP (R01857, EC 2.7.4.6). Catalysed by nucleoside-diphosphate kinase: NME4.
5) New starting compound: CDP => dCDP. dCDP + Thioredoxin disulfide + H2O <=> Thioredoxin + CDP (R02024, EC 1.17.4.1). Catalysed by ribonucleoside-diphosphate reductase subunit M1: RRM1; ribonucleoside-diphosphate reductase subunit M2: RRM2, RRM2B.
6) dCDP => dCTP. ATP + dCDP <=> ADP + dCTP (R02326, EC 2.7.4.6). Catalysed by nucleoside-diphosphate kinase: NME4.
7) New starting compound: UDP => dUDP. dUDP + Thioredoxin disulfide + H2O <=> Thioredoxin + UDP (R02018, EC 1.17.4.1). Catalysed by ribonucleoside-diphosphate reductase subunit M1: RRM1; ribonucleoside-diphosphate reductase subunit M2: RRM2, RRM2B.
8) dUDP => dUTP. ATP + dUDP <=> ADP + dUTP (R02331, EC 2.7.4.6). Catalysed by nucleoside-diphosphate kinase: NME4.

## De novo purine biosynthesis, PRPP + glutamine => IMP (module M00048, partly present)
1) 5-Phospho-alpha-D-ribose 1-diphosphate + L-Glutamine => 5-Phosphoribosylamine. 5-Phosphoribosylamine + Diphosphate + L-Glutamate <=> L-Glutamine + 5-Phospho-alpha-D-ribose 1-diphosphate + H2O (R01072, EC 2.4.2.14). Catalysed by amidophosphoribosyltransferase: PPAT (141942613).
2) 5-Phosphoribosylamine => 5'-Phosphoribosylglycinamide. ATP + 5-Phosphoribosylamine + Glycine <=> ADP + Orthophosphate + 5'-Phosphoribosylglycinamide (R04144, EC 6.3.4.13). Catalysed by phosphoribosylamine--glycine ligase / phosphoribosylglycinamide formyltransferase / phosphoribosylformylglycinamidine cyclo-ligase: 141939122, GART (141939123).
3) 5'-Phosphoribosylglycinamide => 5'-Phosphoribosyl-N-formylglycinamide. 10-Formyltetrahydrofolate + 5'-Phosphoribosylglycinamide <=> Tetrahydrofolate + 5'-Phosphoribosyl-N-formylglycinamide (R04325, EC 2.1.2.2). Catalysed by phosphoribosylamine--glycine ligase / phosphoribosylglycinamide formyltransferase / phosphoribosylformylglycinamidine cyclo-ligase: 141939122, GART.
4) 5'-Phosphoribosyl-N-formylglycinamide => 2-(Formamido)-N1-(5'-phosphoribosyl)acetamidine. Reaction R04463.
5) 2-(Formamido)-N1-(5'-phosphoribosyl)acetamidine => Aminoimidazole ribotide. ATP + 2-(Formamido)-N1-(5'-phosphoribosyl)acetamidine <=> ADP + Orthophosphate + Aminoimidazole ribotide (R04208, EC 6.3.3.1). Catalysed by phosphoribosylamine--glycine ligase / phosphoribosylglycinamide formyltransferase / phosphoribosylformylglycinamidine cyclo-ligase: 141939122, GART.
6) Aminoimidazole ribotide => 5-Carboxyamino-1-(5-phospho-D-ribosyl)imidazole. Reaction R07404.
7) 5-Carboxyamino-1-(5-phospho-D-ribosyl)imidazole <=> 1-(5-Phospho-D-ribosyl)-5-amino-4-imidazolecarboxylate. Reaction R07405.
8) 1-(5-Phospho-D-ribosyl)-5-amino-4-imidazolecarboxylate <=> 1-(5'-Phosphoribosyl)-5-amino-4-(N-succinocarboxamide)-imidazole. Reaction R04591.
9) 1-(5'-Phosphoribosyl)-5-amino-4-(N-succinocarboxamide)-imidazole <=> 1-(5'-Phosphoribosyl)-5-amino-4-imidazolecarboxamide. 1-(5'-Phosphoribosyl)-5-amino-4-(N-succinocarboxamide)-imidazole <=> Fumarate + 1-(5'-Phosphoribosyl)-5-amino-4-imidazolecarboxamide (R04559, EC 4.3.2.2). Catalysed by adenylosuccinate lyase: ADSL.
10) 1-(5'-Phosphoribosyl)-5-amino-4-imidazolecarboxamide => 1-(5'-Phosphoribosyl)-5-formamido-4-imidazolecarboxamide. 10-Formyltetrahydrofolate + 1-(5'-Phosphoribosyl)-5-amino-4-imidazolecarboxamide <=> Tetrahydrofolate + 1-(5'-Phosphoribosyl)-5-formamido-4-imidazolecarboxamide (R04560, EC 2.1.2.3). Catalysed by phosphoribosylaminoimidazolecarboxamide formyltransferase / IMP cyclohydrolase: ATIC (141945082).
11) 1-(5'-Phosphoribosyl)-5-formamido-4-imidazolecarboxamide <=> IMP. IMP + H2O <=> 1-(5'-Phosphoribosyl)-5-formamido-4-imidazolecarboxamide (R01127, EC 3.5.4.10). Catalysed by phosphoribosylaminoimidazolecarboxamide formyltransferase / IMP cyclohydrolase: ATIC.

## Guanine ribonucleotide biosynthesis, IMP => GDP,GTP (module M00050, partly present)
1) IMP => Xanthosine 5'-phosphate. IMP + NAD+ + H2O <=> Xanthosine 5'-phosphate + NADH + H+ (R01130, EC 1.1.1.205). Catalysed by IMP dehydrogenase: IMPDH2 (141947664).
2) Xanthosine 5'-phosphate => GMP. ATP + Xanthosine 5'-phosphate + Ammonia <=> AMP + Diphosphate + GMP (R01230, EC 6.3.5.2). Catalysed by GMP synthase (glutamine-hydrolysing): GMPS (141947360). Alternatively: ATP + Xanthosine 5'-phosphate + L-Glutamine + H2O <=> AMP + Diphosphate + GMP + L-Glutamate (R01231, EC 6.3.5.2). Catalysed by GMP synthase (glutamine-hydrolysing): GMPS.
3) GMP <=> GDP. Reaction R00332.
4) GDP <=> GTP. ATP + GDP <=> ADP + GTP (R00330, EC 2.7.4.6). Catalysed by nucleoside-diphosphate kinase: NME4.

## Further reactions
Urate => 5-Hydroxyisourate. Urate + Oxygen + H2O <=> 5-Hydroxyisourate + Hydrogen peroxide (R02106, EC 1.7.3.3). Catalysed by urate oxidase: 141946848.
D-Ribose 5-phosphate => 5-Phospho-alpha-D-ribose 1-diphosphate. ATP + D-Ribose 5-phosphate <=> AMP + 5-Phospho-alpha-D-ribose 1-diphosphate (R01049, EC 2.7.6.1). Catalysed by ribose-phosphate pyrophosphokinase: PRPS2 (141939318), PRPS1 (141949411).
Hypoxanthine => IMP. IMP + Diphosphate <=> Hypoxanthine + 5-Phospho-alpha-D-ribose 1-diphosphate (R01132, EC 2.4.2.8). Catalysed by hypoxanthine phosphoribosyltransferase: 141948695, HPRT1 (141949360).
Deoxyadenosine => dAMP. ATP + Deoxyadenosine <=> ADP + dAMP (R02089, EC 2.7.1.76). Catalysed by deoxycitidine/deoxyadenosine/deoxyguanosine kinase: DCK (141942901), 141949978.
dAMP <=> dADP. ATP + dAMP <=> ADP + dADP (R01547, EC 2.7.4.3). Catalysed by adenylate kinase: AK6.
dAMP <=> Deoxyadenosine. dAMP + H2O <=> Deoxyadenosine + Orthophosphate (R02088, EC 3.1.3.5, 3.1.3.89). Catalysed by 5'-nucleotidase: 141935692, NT5C1B, NT5C2, 141950067, NT5M, NT5C, NT5C1A; 5'-deoxynucleotidase: HDDC2 (141940840); 5'-nucleotidase: NT5E.
Deoxyadenosine => Deoxyinosine. Deoxyadenosine + H2O <=> Deoxyinosine + Ammonia (R02556, EC 3.5.4.4). Catalysed by adenosine deaminase: ADA.
Adenine => 8-Hydroxyadenine. Adenine + NAD+ + H2O <=> 8-Hydroxyadenine + NADH + H+ (R12987, EC 1.17.1.4). Catalysed by xanthine dehydrogenase/oxidase: XDH.
8-Hydroxyadenine => 2,8-Dihydroxyadenine. 8-Hydroxyadenine + NAD+ + H2O <=> 2,8-Dihydroxyadenine + NADH + H+ (R12988, EC 1.17.1.4). Catalysed by xanthine dehydrogenase/oxidase: XDH.
8-Hydroxyadenine => 2,8-Dihydroxyadenine. 8-Hydroxyadenine + H2O + Oxygen <=> 2,8-Dihydroxyadenine + Hydrogen peroxide (R12990, EC 1.17.3.2). Catalysed by xanthine dehydrogenase/oxidase: XDH.
Adenine => 8-Hydroxyadenine. Adenine + H2O + Oxygen <=> 8-Hydroxyadenine + Hydrogen peroxide (R12989, EC 1.17.3.2). Catalysed by xanthine dehydrogenase/oxidase: XDH.
Adenosine <=> AMP. ATP + Adenosine <=> ADP + AMP (R00185, EC 2.7.1.20). Catalysed by adenosine kinase: ADK (141945865).
Adenosine <=> Adenine. Adenosine + Orthophosphate <=> Adenine + alpha-D-Ribose 1-phosphate (R01561, EC 2.4.2.1). Catalysed by purine-nucleoside/S-methyl-5'-thioadenosine phosphorylase / adenosine deaminase: LACC1.
Xanthine => Xanthosine 5'-phosphate. Xanthosine 5'-phosphate + Diphosphate <=> Xanthine + 5-Phospho-alpha-D-ribose 1-diphosphate (R02142, EC 2.4.2.8). Catalysed by hypoxanthine phosphoribosyltransferase: 141948695, HPRT1.
Xanthosine 5'-phosphate => Xanthosine. Xanthosine 5'-phosphate + H2O <=> Xanthosine + Orthophosphate (R02719, EC 3.1.3.5). Catalysed by 5'-nucleotidase: 141935692, NT5C1B, NT5C2, 141950067, NT5M, NT5C, NT5C1A; 5'-nucleotidase: NT5E.
ADP => AMP. ADP + H2O <=> AMP + Orthophosphate (R00122, EC 3.6.1.5). Catalysed by apyrase: ENTPD3 (141939870), ENTPD1 (141945993), 141952911, 141952943, ENTPD8 (141952980).
P1,P4-Bis(5'-adenosyl)tetraphosphate => ATP. P1,P4-Bis(5'-adenosyl)tetraphosphate + H2O <=> ATP + AMP (R00184, EC 3.6.1.17). Catalysed by bis(5'-nucleosidyl)-tetraphosphatase: NUDT2 (141937481).
ATP => ADP. ATP + H2O <=> ADP + Orthophosphate (R00086, EC 3.6.1.15, 3.6.1.5). Catalysed by apyrase: ENTPD3, ENTPD1, 141952911, 141952943, ENTPD8; nucleoside-triphosphatase: NTPCR (141941069).
ATP => AMP. ATP + H2O <=> AMP + Diphosphate (R00087, EC 3.6.1.9). Catalysed by ectonucleotide pyrophosphatase/phosphodiesterase family member 1/3: ENPP3 (141940861), ENPP1 (141940862).
ATP => 3',5'-Cyclic AMP. ATP <=> 3',5'-Cyclic AMP + Diphosphate (R00089, EC 4.6.1.1). Catalysed by adenylate cyclase 1: ADCY1 (141944005); adenylate cyclase 2: ADCY2 (141945879); adenylate cyclase 3: ADCY3 (141940421); adenylate cyclase 5: ADCY5 (141945436); adenylate cyclase 6: ADCY6 (141936702); adenylate cyclase 7: ADCY7 (141948651); adenylate cyclase 8: ADCY8 (141951559); adenylate cyclase 9: ADCY9 (141950901).
3',5'-Cyclic AMP => AMP. 3',5'-Cyclic AMP + H2O <=> AMP (R00191, EC 3.1.4.17, 3.1.4.53). Catalysed by cAMP-specific phosphodiesterase 4: PDE4C (141935347), PDE4A (141937169), PDE4D (141937536), PDE4B (141946296); cGMP-inhibited 3',5'-cyclic phosphodiesterase B: PDE3B (141950353); dual 3',5'-cyclic-AMP and -GMP phosphodiesterase 11: PDE11A (141944954); calcium/calmodulin-dependent 3',5'-cyclic nucleotide phosphodiesterase: PDE1B (141936628), PDE1A (141945224), PDE1C (141948487); cGMP-dependent 3',5'-cyclic phosphodiesterase: PDE2A (141939915); high affinity cAMP-specific 3',5'-cyclic phosphodiesterase 7: PDE7B (141940881), PDE7A (141949025); high affinity cAMP-specific and IBMX-insensitive 3',5'-cyclic phosphodiesterase 8: PDE8B (141938092), PDE8A (141948067); cAMP and cAMP-inhibited cGMP 3',5'-cyclic phosphodiesterase 10: PDE10A (141941011); cGMP-inhibited 3',5'-cyclic phosphodiesterase A: PDE3A (141944612).
GMP => IMP. IMP + Ammonia + NADP+ <=> GMP + NADPH + H+ (R01134, EC 1.7.1.7). Catalysed by GMP reductase: GMPR (141944605).
Guanine => GMP. GMP + Diphosphate <=> Guanine + 5-Phospho-alpha-D-ribose 1-diphosphate (R01229, EC 2.4.2.8). Catalysed by hypoxanthine phosphoribosyltransferase: 141948695, HPRT1.
GDP => GMP. GDP + H2O <=> GMP + Orthophosphate (R00328, EC 3.6.1.5, 3.6.1.6). Catalysed by apyrase: ENTPD3, ENTPD1, 141952911, 141952943, ENTPD8; ectonucleoside triphosphate diphosphohydrolase 5/6: ENTPD6 (141941432), ENTPD5 (141943310); soluble calcium-activated nucleotidase 1: CANT1 (141952223); ectonucleoside triphosphate diphosphohydrolase 4: ENTPD4 (141935834).
dGTP => dGMP. dGTP + H2O <=> dGMP + Diphosphate (R01855, EC 3.6.1.-). Catalysed by XTP/dITP diphosphohydrolase: ITPA (141946679).
dGMP <=> Deoxyguanosine. dGMP + H2O <=> Deoxyguanosine + Orthophosphate (R01968, EC 3.1.3.5, 3.1.3.89). Catalysed by 5'-nucleotidase: 141935692, NT5C1B, NT5C2, 141950067, NT5M, NT5C, NT5C1A; 5'-deoxynucleotidase: HDDC2; 5'-nucleotidase: NT5E.
Deoxyguanosine <=> dGMP. ATP + Deoxyguanosine <=> ADP + dGMP (R01967, EC 2.7.1.113). Catalysed by deoxycitidine/deoxyadenosine/deoxyguanosine kinase: DCK, 141949978.
N6-Succino-2-amino-2'-deoxyadenylate => dZMP. N6-Succino-2-amino-2'-deoxyadenylate <=> dZMP + Fumarate (R12851, EC 4.3.2.2). Catalysed by adenylosuccinate lyase: ADSL.
dZDP => dZTP. dZDP + ATP <=> dZTP + ADP (R12853, EC 2.7.4.6). Catalysed by nucleoside-diphosphate kinase: NME4.
GTP => GDP. GTP + H2O <=> GDP + Orthophosphate (R00335, EC 3.6.1.5). Catalysed by apyrase: ENTPD3, ENTPD1, 141952911, 141952943, ENTPD8.
GTP => GMP. GTP + H2O <=> GMP + Diphosphate (R00426, EC 3.6.1.9). Catalysed by ectonucleotide pyrophosphatase/phosphodiesterase family member 1/3: ENPP3, ENPP1.
GTP => 3',5'-Cyclic GMP. GTP <=> 3',5'-Cyclic GMP + Diphosphate (R00434, EC 4.6.1.1, 4.6.1.2). Catalysed by adenylate cyclase 1: ADCY1; adenylate cyclase 2: ADCY2; adenylate cyclase 3: ADCY3; adenylate cyclase 5: ADCY5; adenylate cyclase 6: ADCY6; adenylate cyclase 7: ADCY7; adenylate cyclase 8: ADCY8; adenylate cyclase 9: ADCY9; guanylate cyclase soluble subunit alpha: GUCY1A2 (141939766), GUCY1A1 (141942734); guanylate cyclase soluble subunit beta: GUCY1B1 (141942733), 141947283; heat-stable enterotoxin receptor: GUCY2C (141943772); atrial natriuretic peptide receptor 1: NPR1 (141936418); atrial natriuretic peptide receptor 2: NPR2 (141937523).
3',5'-Cyclic GMP => GMP. 3',5'-Cyclic GMP + H2O <=> GMP (R01234, EC 3.1.4.17, 3.1.4.35). Catalysed by cGMP-inhibited 3',5'-cyclic phosphodiesterase B: PDE3B; dual 3',5'-cyclic-AMP and -GMP phosphodiesterase 11: PDE11A; calcium/calmodulin-dependent 3',5'-cyclic nucleotide phosphodiesterase: PDE1B, PDE1A, PDE1C; rod cGMP-specific 3',5'-cyclic phosphodiesterase subunit beta: PDE6B (141937622); cone cGMP-specific 3',5'-cyclic phosphodiesterase subunit alpha': PDE6C (141945965); retinal rod rhodopsin-sensitive cGMP 3',5'-cyclic phosphodiesterase subunit delta: PDE6D (141947488); retinal rod rhodopsin-sensitive cGMP 3',5'-cyclic phosphodiesterase subunit gamma: PDE6G (141952243); retinal cone rhodopsin-sensitive cGMP 3',5'-cyclic phosphodiesterase subunit gamma: PDE6H (141944374); cGMP-specific 3',5'-cyclic phosphodiesterase: PDE5A (141942949); cGMP-dependent 3',5'-cyclic phosphodiesterase: PDE2A; cAMP and cAMP-inhibited cGMP 3',5'-cyclic phosphodiesterase 10: PDE10A; cGMP-inhibited 3',5'-cyclic phosphodiesterase A: PDE3A.
GTP => P1,P4-Bis(5'-guanosyl) tetraphosphate. P1,P4-Bis(5'-guanosyl) tetraphosphate + H2O <=> GTP + GMP (R01232, EC 3.6.1.17). Catalysed by bis(5'-nucleosidyl)-tetraphosphatase: NUDT2.
P1,P3-Bis(5'-adenosyl) triphosphate => ADP. P1,P3-Bis(5'-adenosyl) triphosphate + H2O <=> ADP + AMP (R00187, EC 3.6.1.29). Catalysed by bis(5'-adenosyl)-triphosphatase: FHIT (141947595); ectonucleotide pyrophosphatase/phosphodiesterase family member 4: ENPP4 (141940481).
ITP => IDP. ITP + H2O <=> IDP + Orthophosphate (R00719, EC 3.6.1.5). Catalysed by apyrase: ENTPD3, ENTPD1, 141952911, 141952943, ENTPD8.
IDP <=> ITP. ATP + IDP <=> ADP + ITP (R00722, EC 2.7.4.6). Catalysed by nucleoside-diphosphate kinase: NME4.
ITP => IMP. ITP + H2O <=> IMP + Diphosphate (R00720, EC 3.6.1.66). Catalysed by XTP/dITP diphosphohydrolase: ITPA.
IDP => IMP. IDP + H2O <=> IMP + Orthophosphate (R00961, EC 3.6.1.5, 3.6.1.6). Catalysed by apyrase: ENTPD3, ENTPD1, 141952911, 141952943, ENTPD8; ectonucleoside triphosphate diphosphohydrolase 5/6: ENTPD6, ENTPD5; soluble calcium-activated nucleotidase 1: CANT1; ectonucleoside triphosphate diphosphohydrolase 4: ENTPD4.
ADP-ribose => D-Ribose 5-phosphate. ADP-ribose + H2O <=> AMP + D-Ribose 5-phosphate (R01054, EC 3.6.1.13, 3.6.1.53). Catalysed by manganese-dependent ADP-ribose/CDP-alcohol diphosphatase: ADPRM (141952233); ADP-ribose diphosphatase / 8-oxo-dGDP phosphatase / ADP-D-ribose pyrophosphorylase: NUDT5 (141943960); ADP-ribose diphosphatase: NUDT9 (141943048).
alpha-D-Ribose 1-phosphate <=> D-Ribose 5-phosphate (R01057, EC 5.4.2.2, 5.4.2.7). Catalysed by phosphoglucomutase: PGM1 (141946309); phosphoglucomutase / phosphopentomutase: PGM2 (141942535).
P1,P4-Bis(5'-xanthosyl) tetraphosphate => XTP. P1,P4-Bis(5'-xanthosyl) tetraphosphate + H2O <=> XTP + Xanthosine 5'-phosphate (R02805, EC 3.6.1.17). Catalysed by bis(5'-nucleosidyl)-tetraphosphatase: NUDT2.
XTP => Xanthosine 5'-phosphate. XTP + H2O <=> Xanthosine 5'-phosphate + Diphosphate (R02720, EC 3.6.1.66). Catalysed by XTP/dITP diphosphohydrolase: ITPA.
dIDP <=> dITP. ATP + dIDP <=> ADP + dITP (R03530, EC 2.7.4.6). Catalysed by nucleoside-diphosphate kinase: NME4.
dITP => 2'-Deoxyinosine 5'-phosphate. dITP + H2O <=> 2'-Deoxyinosine 5'-phosphate + Diphosphate (R03531, EC 3.6.1.66). Catalysed by XTP/dITP diphosphohydrolase: ITPA.

## Modules complete in this genome
Adenine ribonucleotide biosynthesis, IMP => ADP,ATP (M00049)
Deoxyribonucleotide biosynthesis, ADP/GDP/CDP/UDP => dATP/dGTP/dCTP/dUTP (M00053)
PRPP biosynthesis, ribose-5P => PRPP (M00005)
Guanine ribonucleotide degradation, GMP => Urate (M00959)
Adenine ribonucleotide degradation, AMP => Urate (M00958)
